Pathway: Pantothenate and CoA biosynthesis - Clostridium estertheticum
KEGG pathway ceu00770
Organism: Clostridium estertheticum (Prokaryotes > Bacteria > Clostridia > Clostridium)
Projected from a reference pathway through KEGG orthologs, so not all of it need apply to this organism.
Class: Metabolism > Metabolism of cofactors and vitamins

## Pantothenate biosynthesis, valine/L-aspartate => pantothenate (module M00119, complete in this genome)
1) L-Valine <=> 3-Methyl-2-oxobutanoic acid. L-Valine + 2-Oxoglutarate <=> 3-Methyl-2-oxobutanoic acid + L-Glutamate (R01214, EC 2.6.1.42). Catalysed by branched-chain amino acid aminotransferase: A7L45_01495, A7L45_14475.
2) 3-Methyl-2-oxobutanoic acid => 2-Dehydropantoate. 5,10-Methylenetetrahydrofolate + 3-Methyl-2-oxobutanoic acid + H2O <=> Tetrahydrofolate + 2-Dehydropantoate (R01226, EC 2.1.2.11). Catalysed by 3-methyl-2-oxobutanoate hydroxymethyltransferase: A7L45_18235.
3) 2-Dehydropantoate <=> (R)-Pantoate. (R)-Pantoate + NADP+ <=> 2-Dehydropantoate + NADPH + H+ (R02472, EC 1.1.1.169). Catalysed by 2-dehydropantoate 2-reductase: A7L45_02845.
4) New starting compound: L-Aspartate => beta-Alanine. L-Aspartate <=> beta-Alanine + CO2 (R00489, EC 4.1.1.11). Catalysed by aspartate 1-decarboxylase: A7L45_18245.
5) (R)-Pantoate + beta-Alanine => Pantothenate. ATP + (R)-Pantoate + beta-Alanine <=> AMP + Diphosphate + Pantothenate (R02473, EC 6.3.2.1). Catalysed by pantoate--beta-alanine ligase: A7L45_18240.

## Coenzyme A biosynthesis, pantothenate => CoA (module M00120, complete in this genome)
1) Pantothenate => D-4'-Phosphopantothenate. ATP + Pantothenate <=> ADP + D-4'-Phosphopantothenate (R03018, EC 2.7.1.33). Catalysed by type III pantothenate kinase: A7L45_21170.
2) D-4'-Phosphopantothenate => (R)-4'-Phosphopantothenoyl-L-cysteine. CTP + D-4'-Phosphopantothenate + L-Cysteine <=> CMP + Diphosphate + (R)-4'-Phosphopantothenoyl-L-cysteine (R04231, EC 6.3.2.5). Catalysed by phosphopantothenoylcysteine decarboxylase / phosphopantothenate---cysteine ligase: A7L45_13285.
3) (R)-4'-Phosphopantothenoyl-L-cysteine => Pantetheine 4'-phosphate. (R)-4'-Phosphopantothenoyl-L-cysteine <=> Pantetheine 4'-phosphate + CO2 (R03269, EC 4.1.1.36). Catalysed by phosphopantothenoylcysteine decarboxylase / phosphopantothenate---cysteine ligase: A7L45_13285.
4) Pantetheine 4'-phosphate <=> Dephospho-CoA. ATP + Pantetheine 4'-phosphate <=> Diphosphate + Dephospho-CoA (R03035, EC 2.7.7.3). Catalysed by pantetheine-phosphate adenylyltransferase: A7L45_13205.
5) Dephospho-CoA => CoA. ATP + Dephospho-CoA <=> ADP + CoA (R00130, EC 2.7.1.24). Catalysed by dephospho-CoA kinase: A7L45_15335.

## Further reactions
- 3-Aminopropanal => beta-Alanine. 3-Aminopropanal + NAD+ + H2O <=> beta-Alanine + NADH + H+ (R00904, EC 1.2.1.3). Catalysed by aldehyde dehydrogenase (NAD+): A7L45_02780.
- CoA + Apo-[acyl-carrier protein] => Acyl-carrier protein + Adenosine 3',5'-bisphosphate. CoA + Apo-[acyl-carrier protein] <=> Adenosine 3',5'-bisphosphate + Acyl-carrier protein (R01625, EC 2.7.8.7, 2.7.8.-). Catalysed by holo-[acyl-carrier protein] synthase: A7L45_20025; 4'-phosphopantetheinyl transferase: A7L45_11010.
- Pyruvate => (S)-2-Acetolactate. (S)-2-Acetolactate + CO2 <=> 2 Pyruvate (R00226, EC 2.2.1.6). Catalysed by acetolactate synthase I/II/III large subunit: A7L45_03635, A7L45_09405, A7L45_16690, A7L45_17190; acetolactate synthase I/III small subunit: A7L45_09410, A7L45_16700.
- (S)-2-Acetolactate => (R)-2,3-Dihydroxy-3-methylbutanoate. (R)-2,3-Dihydroxy-3-methylbutanoate + NADP+ <=> (S)-2-Acetolactate + NADPH + H+ (R04439, EC 1.1.1.86). Catalysed by ketol-acid reductoisomerase: A7L45_16695.
- (R)-2,3-Dihydroxy-3-methylbutanoate => 3-Methyl-2-oxobutanoic acid. (R)-2,3-Dihydroxy-3-methylbutanoate <=> 3-Methyl-2-oxobutanoic acid + H2O (R04441, EC 4.2.1.9). Catalysed by dihydroxy-acid dehydratase: A7L45_06195, A7L45_07270.
- 5,6-Dihydrouracil => 3-Ureidopropionate. 5,6-Dihydrouracil + H2O <=> 3-Ureidopropionate (R02269, EC 3.5.2.2). Catalysed by dihydropyrimidinase: A7L45_17045.
- Pantetheine => Pantetheine 4'-phosphate. ATP + Pantetheine <=> ADP + Pantetheine 4'-phosphate (R02971, EC 2.7.1.33). Catalysed by type III pantothenate kinase: A7L45_21170.
- N-((R)-Pantothenoyl)-L-cysteine => (R)-4'-Phosphopantothenoyl-L-cysteine. ATP + N-((R)-Pantothenoyl)-L-cysteine <=> ADP + (R)-4'-Phosphopantothenoyl-L-cysteine (R04391, EC 2.7.1.33). Catalysed by type III pantothenate kinase: A7L45_21170.

## Modules complete in this genome
- Valine/isoleucine biosynthesis, pyruvate => valine / 2-oxobutanoate => isoleucine (M00019)
- Pantothenate biosynthesis, valine/L-aspartate => pantothenate (M00119)
- Coenzyme A biosynthesis, pantothenate => CoA (M00120)
